Organism: Legionella norrlandica. Proteins placed by automatic annotation (unreviewed entries).

Other members. Genes: efp (EP47_04670, A0A0A2T6N0)

Pathway: polypeptide chain elongation (protein biosynthesis) in Legionella norrlandica.
